Organism: Candidatus Nitrosacidicoccus tergens. Proteins placed by automatic annotation (unreviewed entries).

Member: dTDP-4-dehydrorhamnose 3,5-epimerase (EC 5.1.3.13). Genes: rmlC (NSCAC_1313, A0A7G1QAR5)
  dTDP-4-dehydro-6-deoxy-alpha-D-glucose = dTDP-4-dehydro-beta-L-rhamnose [RHEA:16969]
Member: dTDP-4-dehydrorhamnose reductase (EC 1.1.1.133). Genes: rmlD (NSCAC_1312, A0A7G1QAI9)
  dTDP-beta-L-rhamnose + NADP(+) = dTDP-4-dehydro-beta-L-rhamnose + NADPH + H(+) [RHEA:21796]

Pathway: dTDP-L-rhamnose biosynthesis (carbohydrate biosynthesis) in Candidatus Nitrosacidicoccus tergens.
